Iron-sulfur cluster biosynthesis in Aspergillus aculeatus ATCC 16872

Class: Cofactor biosynthesis. Proteins placed by automatic annotation (unreviewed entries).

Other members. Genes: ASPACDRAFT_115542 (A0A1L9X250)
